EMBL GEMs Anaerolinea thermolimosa IMO 1: Citric Acid Cycle
Organism: Anaerolinea thermolimosa IMO 1
11 reactions and 13 genes.
The model file names no subsystems; reactions are grouped by the subsystem or pathway that their identifiers have in BiGG, VMH, KEGG or MetaCyc, so a group may be only a fragment of its pathway.

reaction | equation | compartment | EC | gene rule | PMID
Fumarate reductase | 2-Demethylmenaquinol 8 + Fumarate → 2-Demethylmenaquinone 8 + Succinate | cytosol | 1.3.99.1 | WP_062190430.1 and WP_062190432.1 and WP_062190434.1 and WP_062190436.1 | -
Succinyl-CoA synthetase (ADP-forming) | ATP + CoA + Succinate ⇌ ADP + Phosphate + Succinyl-CoA | cytosol | 6.2.1.5 | WP_062192536.1 and WP_062192538.1 | -
Malate dehydrogenase | L-Malate + NAD+ ⇌ H+ + NADH + Oxaloacetate | cytosol | 1.1.1.37 | WP_062189992.1 or WP_062191250.1 or WP_062196262.1 | -
Citrate synthase | Acetyl-CoA + H2O + Oxaloacetate → Citrate + CoA + H+ | cytosol | 2.3.3.3 | WP_062190707.1 | -
Aconitase | Citrate ⇌ Isocitrate | cytosol | 4.2.1.3 | WP_062190697.1 | -
Aconitase (half-reaction B, Isocitrate hydro-lyase) | Cis-Aconitate + H2O ⇌ Isocitrate | cytosol | 4.2.1.3 | WP_062190697.1 | -
Isocitrate dehydrogenase (NADP) | Isocitrate + NADP+ ⇌ 2-Oxoglutarate + CO2 + NADPH | cytosol | 1.1.1.42 | WP_062188810.1 | -
Aconitase (half-reaction A, Citrate hydro-lyase) | Citrate ⇌ Cis-Aconitate + H2O | cytosol | 4.2.1.3 | WP_062190697.1 | -
Succinate dehydrogenase | FADH2 + Fumarate → FAD + Succinate | cytosol | 1.3.5.1 | WP_062188807.1 or (WP_062190430.1 and WP_062190432.1 and WP_062190434.1 and WP_062190436.1) | -
Fumarate reductase | Fumarate + Menaquinol 8 → Menaquinone 8 + Succinate | cytosol | - | WP_062190430.1 and WP_062190432.1 and WP_062190434.1 and WP_062190436.1 | -
Malate dehydrogenase (menaquinone 8 as acceptor) | L-Malate + Menaquinone 8 → Menaquinol 8 + Oxaloacetate | cytosol | - | - | -